Organism: Oryza sativa Kitaake
Source: MapMan bin assignment (PLAZA 5.0)

Genes assigned to this bin (4):
OsKitaake04g058200, OsKitaake06g143600, OsKitaake06g143700, OsKitaake07g198600

MapMan bin: Polyamine metabolism > polyamine degradation > copper-containing amine oxidase (CuAO)
Identifier: 8.5.1
Parent bin: Polyamine metabolism > polyamine degradation
